Organism: Candidatus Mancarchaeum acidiphilum Mia14, genome GCF_002214165.1 (Other_Archaea); 9 of 16 orthologous groups of one pathway present.

- RpoA, DNA-directed RNA polymerase, alpha subunit/40 kD subunit (COG0202): Mia14_RS00065 (WP_088819530.1, 188 aa)
- RpoB, DNA-directed RNA polymerase, beta subunit/140 kD subunit (COG0085): Mia14_RS01165 (WP_088819735.1, 486 aa), Mia14_RS01170 (WP_088819736.1, 613 aa)
- RpoC, DNA-directed RNA polymerase, beta' subunit/160 kD subunit (COG0086): Mia14_RS01175 (WP_088819737.1, 840 aa), Mia14_RS05220 (WP_088819738.1, 352 aa)
- RpoF, DNA-directed RNA polymerase, subunit F (COG1460): Mia14_RS00715 (WP_088819651.1, 108 aa)
- RpoZ, DNA-directed RNA polymerase, subunit K/omega (COG1758): Mia14_RS04140 (WP_088820412.1, 58 aa)
- RPB5, DNA-directed RNA polymerase, subunit H, RpoH/RPB5 (COG2012): Mia14_RS01160 (WP_232780224.1, 77 aa)
- RPB7, DNA-directed RNA polymerase, subunit E'/Rpb7 (COG1095): Mia14_RS00450 (WP_088819603.1, 199 aa)
- RPB11, DNA-directed RNA polymerase, subunit L/RPAC2 (COG1761): Mia14_RS03730 (WP_088820316.1, 87 aa)
- RPC10, DNA-directed RNA polymerase, subunit RPC12/RpoP, contains C4-type Zn-finger (COG1996): Mia14_RS00265 (WP_088819569.1, 43 aa)
Not found in this genome: RpoD (COG0568), RpoE (COG1595), RpoE (COG3343), RpoEps (COG5503), RpoN (COG1508), FliA (COG1191), RPB9 (COG1594)

Pathway or system: RNA polymerase.
